Organism: Arenibacter troitsensis. Proteins placed by automatic annotation (unreviewed entries).

Sub-pathway: L-glutamate from L-proline
Step 2 of 2: L-glutamate gamma-semialdehyde dehydrogenase (EC 1.2.1.88). Genes: SAMN03080602_00338 (A0A1X7I2H0)
  L-glutamate 5-semialdehyde + NAD(+) + H2O = L-glutamate + NADH + 2 H(+) [RHEA:30235]

Pathway: L-proline degradation into L-glutamate (amino-acid degradation) in Arenibacter troitsensis.
